Organism: Callithrix jacchus

Receptors in cell-cell communication lists:
1. [this ligand]: listed by ConnectomeDB2025; inferred from the human pair; PMID 15695515

Ligand: NRP1